Chromatin organisation > post-translational histone modification > histone phosphorylation > protein kinase (Haspin)
Oryza alta, MapMan bin assignment (PLAZA 5.0)

Identifier: 12.3.5.3
Parent bin: Chromatin organisation > post-translational histone modification > histone phosphorylation

Genes assigned to this bin (2):
- GWHGAZTO092744
- GWHGAZTO045243
